MapMan bin: Cytoskeleton organisation > microfilament network > myosin microfilament-based motor protein activities > class XI myosin
Species: Erigeron canadensis
Database: MapMan bin assignment (PLAZA 5.0)
Identifier: 20.2.4.1
Parent bin: Cytoskeleton organisation > microfilament network > myosin microfilament-based motor protein activities

Genes assigned to this bin (13):
ECA232G3272, ECA233G0752, ECA233G2987, ECA236G1348, ECA236G1597, ECA236G4258, ECA238G0104, ECA240G3437, ECA247G1722, ECA247G2203, ECA248G0139, ECA248G1400, ECA248G3157
